L-arabinan degradation in Marinactinospora thermotolerans DSM 45154

Class: Glycan metabolism. Proteins placed by automatic annotation (unreviewed entries).

Other members. Genes: SAMN02745673_00795 (A0A1T4LRU0)
